S-adenosyl-L-methionine biosynthesis in Gallaecimonas pentaromativorans

Class: Amino-acid biosynthesis. Proteins placed by automatic annotation (unreviewed entries).

Sub-pathway: S-adenosyl-L-methionine from L-methionine
Step 1 of 1: methionine adenosyltransferase (EC 2.5.1.6). Genes: metK (EDC28_108176, A0A3N1P6Y3)
  L-methionine + ATP + H2O = S-adenosyl-L-methionine + phosphate + diphosphate [RHEA:21080]
